CMP-3-deoxy-D-manno-octulosonate biosynthesis in Kluyvera genomosp. 3

Class: Nucleotide-sugar biosynthesis. Proteins placed by automatic annotation (unreviewed entries).

Sub-pathway: CMP-3-deoxy-D-manno-octulosonate from 3-deoxy-D-manno-octulosonate and CTP
Step 1 of 1: 3-deoxy-manno-octulosonate cytidylyltransferase (EC 2.7.7.38). Genes: kdsB (GY169_15655, A0A248KKB4)
  3-deoxy-alpha-D-manno-oct-2-ulosonate + CTP = CMP-3-deoxy-beta-D-manno-octulosonate + diphosphate [RHEA:23448]
